Protein lipoylation via endogenous pathway in Bizionia argentinensis JUB59

Class: Protein modification. Proteins placed by automatic annotation (unreviewed entries).

Sub-pathway: protein N(6)-(lipoyl)lysine from octanoyl-[acyl-carrier-protein]
Step 1 of 2: lipoyl(octanoyl) transferase (EC 2.3.1.181). Genes: lipB (BZARG_846, G2EBG7)
  octanoyl-[ACP] + L-lysyl-[protein] = N(6)-octanoyl-L-lysyl-[protein] + holo-[ACP] + H(+) [RHEA:17665]
Step 2 of 2: lipoyl synthase (EC 2.8.1.8). Genes: lipA (BZARG_932, G2EBQ3)
  [[Fe-S] cluster scaffold protein carrying a second [4Fe-4S](2+) cluster] + N(6)-octanoyl-L-lysyl-[protein] + 2 oxidized [2Fe-2S]-[ferredoxin] + 2 S-adenosyl-L-methionine + 4 H(+) = [[Fe-S] cluster scaffold protein] + N(6)-[(R)-dihydrolipoyl]-L-lysyl-[protein] + 4 Fe(3+) + 2 hydrogen sulfide + 2 5'-deoxyadenosine + 2 L-methionine + 2 reduced [2Fe-2S]-[ferredoxin] [RHEA:16585]
